Cell cycle organisation > mitosis and meiosis > chromatin condensation > condensin II complex > component CAP-D2B
Musa acuminata, MapMan bin assignment (PLAZA 5.0)

Identifier: 13.3.1.3.1
Parent bin: Cell cycle organisation > mitosis and meiosis > chromatin condensation > condensin II complex

Genes assigned to this bin (1):
- Ma01_g19490
